MapMan bin: Protein biosynthesis > ribosome biogenesis > large ribosomal subunit (LSU) > LSU processome > pre-60S ribosomal subunit nuclear assembly > assembly factor (NOP16)
Species: Trochodendron aralioides
Database: MapMan bin assignment (PLAZA 5.0)
Identifier: 17.1.2.2.1.6
Parent bin: Protein biosynthesis > ribosome biogenesis > large ribosomal subunit (LSU) > LSU processome > pre-60S ribosomal subunit nuclear assembly

Genes assigned to this bin (1):
- TAR633G1007
